MapMan bin: Protein modification > ADP-ribosylation > poly(ADP-ribose) glycohydrolase (PARG)
Species: Cardamine hirsuta
Database: MapMan bin assignment (PLAZA 5.0)
Identifier: 18.5.2
Parent bin: Protein modification > ADP-ribosylation

Genes assigned to this bin (4):
CARHR125360 CARHR125540 CARHR125550 CARHR125560
